Citric Acid Cycle in Pseudomonas sabulinigri JCM 14963
Subsystem of EMBL GEMs Pseudomonas sabulinigri JCM 14963, a genome-scale metabolic model of Pseudomonas sabulinigri JCM 14963. It holds 12 reactions and 16 genes.
The model file names no subsystems; reactions are grouped by the subsystem or pathway that their identifiers have in BiGG, VMH, KEGG or MetaCyc, so a group may be only a fragment of its pathway.

1. Oxoglutarate dehydrogenase (dihydrolipoamide S-succinyltransferase) (AKGDb), EC 2.3.1.61
   CoA + S Succinyldihydrolipoamide => Succinyl-CoA + Dihydrolipoamide  (cytosol)
   Genes: WP_092283130.1

2. Succinyl-CoA synthetase (ADP-forming) (SUCOAS), EC 6.2.1.5
   ATP + CoA + Succinate <=> ADP + Phosphate + Succinyl-CoA  (cytosol)
   Genes: WP_092283132.1 and WP_092283133.1

3. Fumarase (FUM), EC 4.2.1.2
   Fumarate + H2O <=> L-Malate  (cytosol)
   Genes: WP_092282943.1 or WP_092284873.1

4. Malate dehydrogenase (ubiquinone 8 as acceptor) (MDH2)
   L-Malate + Ubiquinone-8 => Oxaloacetate + Ubiquinol-8  (cytosol)
   Genes: WP_092285423.1

5. Citrate synthase (CS), EC 2.3.3.3
   Acetyl-CoA + H2O + Oxaloacetate => Citrate + CoA + H+  (cytosol)
   Genes: WP_092283125.1

6. Aconitase (ACONT), EC 4.2.1.3
   Citrate <=> Isocitrate  (cytosol)
   Genes: WP_092283031.1 or WP_092283318.1

7. Aconitase (half-reaction B, Isocitrate hydro-lyase) (ACONTb), EC 4.2.1.3
   Cis-Aconitate + H2O <=> Isocitrate  (cytosol)
   Genes: WP_092283031.1 or WP_092283318.1

8. Isocitrate dehydrogenase (NADP) (ICDHyr), EC 1.1.1.42
   Isocitrate + NADP+ <=> 2-Oxoglutarate + CO2 + NADPH  (cytosol)
   Genes: WP_092283597.1

9. 2-Oxogluterate dehydrogenase (AKGDH), EC 2.3.1.61
   2-Oxoglutarate + CoA + NAD+ => CO2 + NADH + Succinyl-CoA  (cytosol)
   Genes: WP_092283129.1 and WP_092283130.1 and WP_092283131.1

10. Aconitase (half-reaction A, Citrate hydro-lyase) (ACONTa), EC 4.2.1.3
   Citrate <=> Cis-Aconitate + H2O  (cytosol)
   Genes: WP_092283031.1 or WP_092283318.1

11. Malate dehydrogenase (menaquinone 8 as acceptor) (MDH3)
   L-Malate + Menaquinone 8 => Menaquinol 8 + Oxaloacetate  (cytosol)
   Genes: WP_092285423.1

12. Succinate dehydrogenase (SUCD1), EC 1.3.5.1
   FADH2 + Fumarate => FAD + Succinate  (cytosol)
   Genes: WP_092283126.1 and WP_092283127.1 and WP_092283128.1 and WP_092288305.1